Pyridoxal 5'-phosphate salvage in Nocardia fluminea

Class: Cofactor metabolism. Proteins placed by automatic annotation (unreviewed entries).

Sub-pathway: pyridoxal 5'-phosphate from pyridoxine 5'-phosphate
Step 1 of 1: pyridoxal 5'-phosphate synthase (EC 1.4.3.5). Genes: pdxH (ATK86_2329, A0A2N3V8R7)
  pyridoxine 5'-phosphate + O2 = pyridoxal 5'-phosphate + H2O2 [RHEA:15149]
  pyridoxamine 5'-phosphate + O2 + H2O = pyridoxal 5'-phosphate + H2O2 + NH4(+) [RHEA:15817]
